Organism: Oryza sativa Japonica Group
Source: MapMan bin assignment (MapMan store resource 541)

Genes assigned to this bin (3):
- LOC4338376 (coatomer subunit delta-2-like)
- LOC4327409 (coatomer subunit delta-3-like)
- LOC9267932 (coatomer subunit delta-4-like)

MapMan bin: Vesicle trafficking > retrograde trafficking > Coat protein I (COPI) coatomer machinery > coat protein complex > cargo adaptor F-subcomplex > subunit delta
Identifier: 22.2.1.1.4.3
Parent bin: Vesicle trafficking > retrograde trafficking > Coat protein I (COPI) coatomer machinery > coat protein complex > cargo adaptor F-subcomplex
